Arachidonic acid metabolism - Malus domestica (apple)
KEGG pathway mdm00590
Organism: Malus domestica (apple) (Eukaryotes > Plants > Eudicots > Rose family)
Projected from a reference pathway through KEGG orthologs, so not all of it need apply to this organism.
Class: Metabolism > Lipid metabolism

Reactions
  Phosphatidylcholine <=> Arachidonate. Phosphatidylcholine + H2O <=> 1-Acyl-sn-glycero-3-phosphocholine + Arachidonate (R01317, EC 3.1.1.4). Catalysed by secretory phospholipase A2: 103404077.
  Prostaglandin H2 <=> Prostaglandin E2 (R02265, EC 5.3.99.3). Catalysed by microsomal prostaglandin-E synthase 2: 139197239.
  Prostaglandin E2 => Prostaglandin F2alpha. Prostaglandin F2alpha + NADP+ <=> Prostaglandin E2 + NADPH + H+ (R02581, EC 1.1.1.184, 1.1.1.189). Catalysed by carbonyl reductase 1: 103418483, 103420529, 103438784, 103454871.
  Leukotriene A4 => Leukotriene B4. Leukotriene A4 + H2O <=> Leukotriene B4 (R03057, EC 3.3.2.6). Catalysed by leukotriene-A4 hydrolase: 103433188, 103433303, 103446928.
  Leukotriene C4 => Leukotriene D4. Leukotriene C4 + H2O <=> Leukotriene D4 + L-Glutamate (R09875, EC 3.4.19.14). Catalysed by gamma-glutamyltranspeptidase / glutathione hydrolase / leukotriene-C4 hydrolase: 103400780, 103437234, 103449484, 103449889.
